Organism: Temnothorax longispinosus. Proteins placed by automatic annotation (unreviewed entries).

Other members. Genes: DBV15_01491 (A0A4S2KTW6)

Pathway: prostaglandin biosynthesis (lipid metabolism) in Temnothorax longispinosus.
